Type X secretion system in Sphingosinicella microcystinivorans B-9

Genome GCF_003967095.1 (Alphaproteobacteria); 1 of 6 orthologous groups present.

- ZliS, Type X secretion system component, combines lysozyme-like N-acetylmuramidase GH108 and peptidoglycan hydrolase domains (COG3926): SmB9_RS14515 (WP_121049450.1, 184 aa)
Not found in this genome: ChiW (COG6077), ChiX (COG6078), ChiY (COG6079), ChiZ (COG6080), LydA (COG6081)
